Organism: Solanum tuberosum
Source: MapMan bin assignment (Mercator4 v7, UniTato)

Genes assigned to this bin (2):
- Soltu.DM.11G010110
- Soltu.DM.06G020020

MapMan bin: 25 > 1 > 2 > 1 > 3
Identifier: 25.1.2.1.3
Parent bin: 25 > 1 > 2 > 1
